phaeogem Chordaria linearis: sucrose biosynthesis II
Organism: Chordaria linearis
5 reactions and 22 genes.

reaction | equation | compartment | EC | gene rule | PMID
GLUC1PURIDYLTRANS-RXN: UTP:glucose-1-phosphate uridylyltransferase | UTP + α-D-glucopyranose 1-phosphate + H+ ⇌ UDP-α-D-glucose + diphosphate | cytosol | - | (C_linearis_contig55_12481_1) or (C_linearis_contig16_3631_1) or (C_linearis_contig11_1223_1) or (C_linearis_contig60_13318_1) or (C_linearis_contig15_3418_1) or (C_linearis_contig82_16032_1) or (C_linearis_contig27_6886_1) | -
GLUCOKIN-RXN: ATP:D-glucose 6-phosphotransferase | D-glucopyranose + ATP → D-glucopyranose 6-phosphate + ADP + H+ | cytosol | - | (C_linearis_contig17_3998_1) or (C_linearis_contig29_7439_1) or (C_linearis_contig3_7792_1) or (C_linearis_contig31_8333_1) or (C_linearis_contig3_7638_1) | -
PHOSPHOGLUCMUT-RXN: alpha-D-Glucose 1-phosphate 1,6-phosphomutase | α-D-glucopyranose 1-phosphate ⇌ D-glucopyranose 6-phosphate | cytosol | - | (C_linearis_contig27_6724_1) or (C_linearis_contig2_4729_1) or (C_linearis_contig11_1223_1) or (C_linearis_contig24_6169_1) or (C_linearis_contig50_11820_1) or (C_linearis_contig20_5123_1) | -
PGLUCISOM-RXN: beta-D-Glucose 6-phosphate ketol-isomerase | α-D-glucose 6-phosphate ⇌ β-D-fructofuranose 6-phosphate | cytosol | - | (C_linearis_contig2_4957_1) or (C_linearis_contig20_5061_1) or (C_linearis_contig38_9451_1) or (C_linearis_contig62_13529_1) | -
RXN-14354 | a plant soluble heteroglycan + D-glucopyranose ⇌ a plant soluble heteroglycan + maltose | cytosol | - | C_linearis_contig30_8134_1 | -

Genes: C_linearis_contig55_12481_1, C_linearis_contig16_3631_1, C_linearis_contig11_1223_1, C_linearis_contig60_13318_1, C_linearis_contig15_3418_1, C_linearis_contig82_16032_1, C_linearis_contig27_6886_1, C_linearis_contig17_3998_1, C_linearis_contig29_7439_1, C_linearis_contig3_7792_1, C_linearis_contig31_8333_1, C_linearis_contig3_7638_1, C_linearis_contig2_4957_1, C_linearis_contig20_5061_1, C_linearis_contig38_9451_1, C_linearis_contig62_13529_1, C_linearis_contig27_6724_1, C_linearis_contig2_4729_1, C_linearis_contig24_6169_1, C_linearis_contig50_11820_1, C_linearis_contig20_5123_1, C_linearis_contig30_8134_1